# Fatty acid biosynthesis - Corynebacterium felinum
KEGG pathway cfeu00061
Organism: Corynebacterium felinum (Prokaryotes > Bacteria > Actinomycetota > Corynebacterium)
The steps and any description are KEGG's general ones. This genome's genes are matched to them by orthology.
Class: Metabolism > Lipid metabolism

Reactions
Acetyl-CoA <=> Malonyl-CoA. ATP + Acetyl-CoA + HCO3- <=> ADP + Orthophosphate + Malonyl-CoA (R00742, EC 6.4.1.2). Catalysed by acetyl-CoA/propionyl-CoA/long-chain acyl-CoA carboxylase, biotin carboxylase, biotin carboxyl carrier protein: accC (CFELI_02845).
Hexadecanoic acid => Palmitoyl-CoA. ATP + Hexadecanoic acid + CoA <=> AMP + Palmitoyl-CoA + Diphosphate (R01280, EC 6.2.1.3). Catalysed by long-chain-fatty-acid---CoA ligase: fadD (CFELI_01235), CFELI_10340, lcfB2 (CFELI_14040).
Long-chain fatty acid => Long-chain acyl-CoA. ATP + Long-chain fatty acid + CoA <=> AMP + Diphosphate + Long-chain acyl-CoA (R00390, EC 6.2.1.3). Catalysed by long-chain-fatty-acid---CoA ligase: fadD, CFELI_10340, lcfB2.

Modules complete in this genome
beta-Oxidation, acyl-CoA synthesis (M00086)
